Organism: Sequoiadendron giganteum
Source: MapMan bin assignment (PLAZA 5.0)

Genes assigned to this bin (1):
- SEGI_21483

MapMan bin: Cytoskeleton organisation > actin and tubulin folding > CCT chaperonin folding complex > subunit eta (CCT7)
Identifier: 20.3.1.7
Parent bin: Cytoskeleton organisation > actin and tubulin folding > CCT chaperonin folding complex
